Organism: Alternaria atra. Proteins placed by automatic annotation (unreviewed entries).

Member: acyl-CoA oxidase (EC 1.3.3.6). Genes: ALTATR162_LOCUS10161 (A0A8J2IJG0)
  a 2,3-saturated acyl-CoA + O2 = a (2E)-enoyl-CoA + H2O2 [RHEA:38959]

Pathway: peroxisomal fatty acid beta-oxidation (lipid metabolism) in Alternaria atra.
